Adenosylcobalamin biosynthesis in Melioribacter roseus P3M-2

Class: Cofactor biosynthesis. Proteins placed by automatic annotation (unreviewed entries).

Sub-pathway: adenosylcobalamin from cob(II)yrinate a,c-diamide
Step 2 of 7: corrinoid adenosyltransferase (EC 2.5.1.17). Genes: MROS_0248 (I6YSI7)
  2 cob(II)yrinate a,c diamide + reduced [electron-transfer flavoprotein] + 2 ATP = 2 adenosylcob(III)yrinate a,c-diamide + 2 triphosphate + oxidized [electron-transfer flavoprotein] + 3 H(+) [RHEA:11528]
  2 cob(II)alamin + reduced [electron-transfer flavoprotein] + 2 ATP = 2 adenosylcob(III)alamin + 2 triphosphate + oxidized [electron-transfer flavoprotein] + 3 H(+) [RHEA:28671]
